# Naphthalene degradation - Macrococcoides canis
KEGG pathway mcak00626
Organism: Macrococcoides canis (Prokaryotes > Bacteria > Bacilli > Macrococcoides)
Projected from a reference pathway through KEGG orthologs, so not all of it need apply to this organism.
Class: Metabolism > Xenobiotics biodegradation and metabolism

## Reactions
  1-Hydroxymethylnaphthalene => 1-Naphthaldehyde. 1-Hydroxymethylnaphthalene + NAD+ <=> 1-Naphthaldehyde + NADH + H+ (R06917, EC 1.1.1.1). Catalysed by S-(hydroxymethyl)glutathione dehydrogenase / alcohol dehydrogenase: MCCS_00660.
  (2-Naphthyl)methanol => 2-Naphthaldehyde. (2-Naphthyl)methanol + NAD+ <=> 2-Naphthaldehyde + NADH + H+ (R06927, EC 1.1.1.1). Catalysed by S-(hydroxymethyl)glutathione dehydrogenase / alcohol dehydrogenase: MCCS_00660.
